Znf652
Organism: Rattus norvegicus (translated from human by orthology)
Evidence: text mining, prediction, high-throughput screens or automatic expansion of pathway diagrams; not curated as such by hand
Identifier: A1L1J6
Protein name: Zinc finger protein 652

Text-mined or predicted regulation:
1. E2f4 regulates transcription of Znf652 [HTRIdb, PAZAR, DoRothEA confidence D; PMID 17531812]
2. Transcription factors without a cited paper, each regulates transcription of Znf652: A0A8I5ZMQ8, A6IHU9, Esr1, Ets1, Fos, Gata2, Gata3, Hnf4a, Mitf, Runx1, Spi1, Tfap2c [PAZAR, DoRothEA confidence D]; Egr1 [ENCODE-proximal, PAZAR, DoRothEA confidence D]; Nrf1 [ENCODE-proximal]